Organism: Hibiscus syriacus. Proteins placed by automatic annotation (unreviewed entries).

Member: aldose 1-epimerase (EC 5.1.3.3). Genes: F3Y22_tig00113726pilonHSYRG00202 (A0A6A2WNV0), F3Y22_tig00111427pilonHSYRG00516 (A0A6A2XRW5), F3Y22_tig00112289pilonHSYRG00073 (A0A6A2Y9V0), F3Y22_tig00111244pilonHSYRG00028 (A0A6A2YSM0), F3Y22_tig00110691pilonHSYRG00214 (A0A6A2ZV66), F3Y22_tig00110691pilonHSYRG00210 (A0A6A2ZWJ7), F3Y22_tig00110429pilonHSYRG00739 (A0A6A3AQ45), F3Y22_tig00110017pilonHSYRG00202 (A0A6A3BML7), F3Y22_tig00110017pilonHSYRG00204 (A0A6A3BTC4), F3Y22_tig00009796pilonHSYRG00024 (A0A6A3C6J0), F3Y22_tig00009796pilonHSYRG00023 (A0A6A3CCG2)
  alpha-D-glucose = beta-D-glucose [RHEA:10264]
Member: hexokinase (EC 2.7.1.1). Genes: F3Y22_tig00112490pilonHSYRG00069 (A0A6A2WYW1), F3Y22_tig00112443pilonHSYRG00183 (A0A6A2XXV6)
  a D-hexose + ATP = a D-hexose 6-phosphate + ADP + H(+) [RHEA:22740]
Member: hexokinase (EC 2.7.1.1). Genes: F3Y22_tig00116974pilonHSYRG00144 (A0A6A2X807), F3Y22_tig00111542pilonHSYRG00059 (A0A6A2YDZ6), F3Y22_tig00111402pilonHSYRG00213 (A0A6A2YG95)
  a D-hexose + ATP = a D-hexose 6-phosphate + ADP + H(+) [RHEA:22740]
  D-fructose + ATP = D-fructose 6-phosphate + ADP + H(+) [RHEA:16125]
Other members. Genes: F3Y22_tig00111769pilonHSYRG00453 (A0A6A2XEK6), F3Y22_tig00111743pilonHSYRG00073 (A0A6A2XFS7), F3Y22_tig00111542pilonHSYRG00154 (A0A6A2YE37), F3Y22_tig00111402pilonHSYRG00377 (A0A6A2YKJ1), F3Y22_tig00111366pilonHSYRG00035 (A0A6A2YN76), F3Y22_tig00111138pilonHSYRG00038 (A0A6A2YZH6), F3Y22_tig00110788pilonHSYRG00354 (A0A6A2ZR94), F3Y22_tig00110674pilonHSYRG00157 (A0A6A2ZZC2), F3Y22_tig00110578pilonHSYRG00119 (A0A6A3A688), F3Y22_tig00110556pilonHSYRG00549 (A0A6A3A8F0), F3Y22_tig00110430pilonHSYRG00356 (A0A6A3AMA6), F3Y22_tig00110320pilonHSYRG00019 (A0A6A3B5N3), F3Y22_tig00110013pilonHSYRG00014 (A0A6A3BMZ8), F3Y22_tig00004004pilonHSYRG00054 (A0A6A3CNV7), F3Y22_tig00002237pilonHSYRG02022 (A0A6A3CSX8)

Pathway: hexose metabolism (carbohydrate metabolism) in Hibiscus syriacus.
